Type II Na+/Pi cotransporters

Organism: Sus scrofa
Source: Reactome R-SSC-427589

Inferred computationally, by protein orthology, from the curated human pathway; names of forms and residue numbers follow that pathway's proteins.

PMID: 12750889

Parent pathway: Sodium-coupled phosphate cotransporters

Steps (the source gives no order):

1. SLC34A3 cotransports Pi, 2Na+
Equation: Pi [extracellular region] + 2 Na+ [extracellular region] → Pi [cytosol] + 2 Na+ [cytosol]
Catalysed by: SLC34A3 [plasma membrane], sodium:phosphate symporter activity
PMID: 16358214, 11880379

2. Electrogenic Na+/Pi cotransport
Equation: Pi [extracellular region] + 3 Na+ [extracellular region] → 3 Na+ [cytosol] + Pi [cytosol]
Catalysed by: SLC34A1,2 [plasma membrane], sodium:phosphate symporter activity
Where:
  SLC34A1,2 = any of SLC34A1, SLC34A2
PMID: 8327470, 12324554, 12379267, 16960801, 10329428, 10198426

Members (3): SLC34A1, SLC34A2, SLC34A3